Organism: Drechslerella stenobrocha 248. Proteins placed by automatic annotation (unreviewed entries).

Sub-pathway: CO(2) and NH(3) from urea (urease route)
Step 1 of 1: urease (EC 3.5.1.5). Genes: DRE_07264 (W7HV03)
  urea + 2 H2O + H(+) = hydrogencarbonate + 2 NH4(+) [RHEA:20557]

Pathway: urea degradation (nitrogen metabolism) in Drechslerella stenobrocha 248.
